MapMan bin: Protein biosynthesis > ribosome biogenesis > large ribosomal subunit (LSU) > LSU proteome > component RPL3
Species: Fragaria vesca
Database: MapMan bin assignment (PLAZA 5.0)
Identifier: 17.1.2.1.1
Parent bin: Protein biosynthesis > ribosome biogenesis > large ribosomal subunit (LSU) > LSU proteome

Genes assigned to this bin (2):
- FvH4_2g13300
- FvH4_6g25400
